16bestgem Dictyota dichotoma MALE: glycine betaine degradation II (mammalian)
Organism: Dictyota dichotoma
3 reactions and 4 genes.

reaction | equation | compartment | EC | gene rule | PMID
Trimethylaminoacetate:L-homosysteine S-methyltransferase | L-homocysteine + glycine betaine -> L-methionine + N,N-dimethylglycine | cytosol | - | D_dichotoma_M_contig641_17357_1 | -
5,10-Methylenetetrahydrofolate:glycine hydroxymethyltransferase | L-serine + a tetrahydrofolate <-> glycine + a 5,10-methylenetetrahydrofolate + H2O | cytosol | - | (D_dichotoma_M_contig1790_5212_1) or (D_dichotoma_M_contig934_20079_1) | -
RXN-22741 | sarcosine + a tetrahydrofolate + an oxidized electron-transfer flavoprotein + H+ -> glycine + a 5,10-methylenetetrahydrofolate + a reduced electron-transfer flavoprotein | cytosol | - | D_dichotoma_M_contig145_3291_1 | -

Genes: D_dichotoma_M_contig641_17357_1, D_dichotoma_M_contig1790_5212_1, D_dichotoma_M_contig934_20079_1, D_dichotoma_M_contig145_3291_1